Organism: Streptomyces griseorubiginosus. Proteins placed by automatic annotation (unreviewed entries).

Member: D-alanine--D-alanine ligase (EC 6.3.2.4). Genes: ddl (AQJ54_05845, A0A117P674)
  2 D-alanine + ATP = D-alanyl-D-alanine + ADP + phosphate + H(+) [RHEA:11224]
Member: UDP-N-acetylmuramate dehydrogenase (EC 1.3.1.98). Genes: murB (AQJ54_01130, A0A117R502)
  UDP-N-acetyl-alpha-D-muramate + NADP(+) = UDP-N-acetyl-3-O-(1-carboxyvinyl)-alpha-D-glucosamine + NADPH + H(+) [RHEA:12248]
Member: UDP-N-acetylmuramoyl-L-alanine--D-glutamate ligase (EC 6.3.2.9). Genes: murD (AQJ54_10950, A0A124H2X9)
  UDP-N-acetyl-alpha-D-muramoyl-L-alanine + D-glutamate + ATP = UDP-N-acetyl-alpha-D-muramoyl-L-alanyl-D-glutamate + ADP + phosphate + H(+) [RHEA:16429]
Member: UDP-N-acetylglucosamine 1-carboxyvinyltransferase (EC 2.5.1.7). Genes: murA (AQJ54_38460, A0A117QXV1)
  phosphoenolpyruvate + UDP-N-acetyl-alpha-D-glucosamine = UDP-N-acetyl-3-O-(1-carboxyvinyl)-alpha-D-glucosamine + phosphate [RHEA:18681]
Member: UDP-N-acetylmuramate--L-alanine ligase (EC 6.3.2.8). Genes: murC (AQJ54_17365, A0A117PFK4)
  UDP-N-acetyl-alpha-D-muramate + L-alanine + ATP = UDP-N-acetyl-alpha-D-muramoyl-L-alanine + ADP + phosphate + H(+) [RHEA:23372]
Member: UDP-N-acetylmuramoyl-L-alanyl-D-glutamate--2,6-diaminopimelate ligase (EC 6.3.2.13). Genes: murE (AQJ54_10935, A0A117R3C6)
  UDP-N-acetyl-alpha-D-muramoyl-L-alanyl-D-glutamate + meso-2,6-diaminopimelate + ATP = UDP-N-acetyl-alpha-D-muramoyl-L-alanyl-gamma-D-glutamyl-meso-2,6-diaminopimelate + ADP + phosphate + H(+) [RHEA:23676]
Member: UDP-N-acetylmuramoyl-tripeptide--D-alanyl-D-alanine ligase (EC 6.3.2.10). Genes: murF (AQJ54_10940, A0A117R340)
  D-alanyl-D-alanine + UDP-N-acetyl-alpha-D-muramoyl-L-alanyl-gamma-D-glutamyl-meso-2,6-diaminopimelate + ATP = UDP-N-acetyl-alpha-D-muramoyl-L-alanyl-gamma-D-glutamyl-meso-2,6-diaminopimeloyl-D-alanyl-D-alanine + ADP + phosphate + H(+) [RHEA:28374]
Member: phospho-N-acetylmuramoyl-pentapeptide-transferase (EC 2.7.8.13). Genes: mraY (AQJ54_10945, A0A124H2X5)
  UDP-N-acetyl-alpha-D-muramoyl-L-alanyl-gamma-D-glutamyl-meso-2,6-diaminopimeloyl-D-alanyl-D-alanine + di-trans,octa-cis-undecaprenyl phosphate = di-trans,octa-cis-undecaprenyl diphospho-N-acetyl-alpha-D-muramoyl-L-alanyl-D-glutamyl-meso-2,6-diaminopimeloyl-D-alanyl-D-alanine + UMP [RHEA:28386]
Member: undecaprenyldiphospho-muramoylpentapeptide beta-N-acetylglucosaminyltransferase (EC 2.4.1.227). Genes: murG (AQJ54_42430, A0A101RMX2), murG (AQJ54_10960, A0A124HYN5)
  di-trans,octa-cis-undecaprenyl diphospho-N-acetyl-alpha-D-muramoyl-L-alanyl-D-glutamyl-meso-2,6-diaminopimeloyl-D-alanyl-D-alanine + UDP-N-acetyl-alpha-D-glucosamine = di-trans,octa-cis-undecaprenyl diphospho-[N-acetyl-alpha-D-glucosaminyl-(1->4)]-N-acetyl-alpha-D-muramoyl-L-alanyl-D-glutamyl-meso-2,6-diaminopimeloyl-D-alanyl-D-alanine + UDP + H(+) [RHEA:31227]
Member: lipid II isoglutaminyl synthase (glutamine-hydrolyzing) (EC 6.3.5.13); glutaminase (EC 3.5.1.2). Genes: gatD (AQJ54_24950, A0A124H1B2)
  beta-D-GlcNAc-(1->4)-Mur2Ac(oyl-L-Ala-gamma-D-Glu-L-Lys-D-Ala-D-Ala)-di-trans,octa-cis-undecaprenyl diphosphate + L-glutamine + ATP + H2O = beta-D-GlcNAc-(1->4)-Mur2Ac(oyl-L-Ala-D-isoglutaminyl-L-Lys-D-Ala-D-Ala)-di-trans,octa-cis-undecaprenyl diphosphate + L-glutamate + ADP + phosphate + H(+) [RHEA:57928]
  L-glutamine + H2O = L-glutamate + NH4(+) [RHEA:15889]
Member: lipid II isoglutaminyl synthase (glutamine-hydrolyzing) (EC 6.3.5.13). Genes: murT (AQJ54_24945, A0A124HXC2)
  beta-D-GlcNAc-(1->4)-Mur2Ac(oyl-L-Ala-gamma-D-Glu-L-Lys-D-Ala-D-Ala)-di-trans,octa-cis-undecaprenyl diphosphate + L-glutamine + ATP + H2O = beta-D-GlcNAc-(1->4)-Mur2Ac(oyl-L-Ala-D-isoglutaminyl-L-Lys-D-Ala-D-Ala)-di-trans,octa-cis-undecaprenyl diphosphate + L-glutamate + ADP + phosphate + H(+) [RHEA:57928]
  beta-D-GlcNAc-(1->4)-Mur2Ac(oyl-L-Ala-gamma-D-Glu-L-Lys-D-Ala-D-Ala)-di-trans,octa-cis-undecaprenyl diphosphate + ATP = beta-D-GlcNAc-(1->4)-Mur2Ac(oyl-L-Ala-gamma-D-O-P-Glu-L-Lys-D-Ala-D-Ala)-di-trans,octa-cis-undecaprenyl diphosphate + ADP [RHEA:59488]
  beta-D-GlcNAc-(1->4)-Mur2Ac(oyl-L-Ala-gamma-D-O-P-Glu-L-Lys-D-Ala-D-Ala)-di-trans,octa-cis-undecaprenyl diphosphate + NH4(+) = beta-D-GlcNAc-(1->4)-Mur2Ac(oyl-L-Ala-D-isoglutaminyl-L-Lys-D-Ala-D-Ala)-di-trans,octa-cis-undecaprenyl diphosphate + phosphate + H(+) [RHEA:57932]
Other members. Genes: AQJ54_37760 (A0A101RRC2), AQJ54_20455 (A0A101S0P9), AQJ54_21710 (A0A101S154), AQJ54_10605 (A0A101S6V0), AQJ54_05045 (A0A101SBF6), AQJ54_02660 (A0A101SCW2), AQJ54_02315 (A0A101SD34), AQJ54_14810 (A0A117R2P8), AQJ54_05040 (A0A117R4E2), AQJ54_42395 (A0A124HVF7)

Pathway: peptidoglycan biosynthesis (cell wall biogenesis) in Streptomyces griseorubiginosus.
